Organism: Oryza barthii
Source: PlantRegMap (part 5 of 8)
Method: promoter scan with the factor's binding motif, no further support

Genes with the motif in their promoter, continued:
OBART05G16050, OBART05G16060, OBART05G16090, OBART05G16130, OBART05G16140, OBART05G16160, OBART05G16180, OBART05G16200, OBART05G16220, OBART05G16240, OBART05G16310, OBART05G16340, OBART05G16380, OBART05G16390, OBART05G16400, OBART05G16420, OBART05G16460, OBART05G16470, OBART05G16480, OBART05G16490, OBART05G16520, OBART05G16560, OBART05G16570, OBART05G16590, OBART05G16630,
OBART05G16640, OBART05G16680, OBART05G16730, OBART05G16760, OBART05G16770, OBART05G16780, OBART05G16790, OBART05G16810, OBART05G16890, OBART05G16900, OBART05G16910, OBART05G16940, OBART05G16980, OBART05G17000, OBART05G17010, OBART05G17060, OBART05G17070, OBART05G17090, OBART05G17100, OBART05G17110, OBART05G17130, OBART05G17170, OBART05G17310, OBART05G17330, OBART05G17340,
OBART05G17370, OBART05G17380, OBART05G17390, OBART05G17410, OBART05G17420, OBART05G17440, OBART05G17450, OBART05G17460, OBART05G17470, OBART05G17490, OBART05G17500, OBART05G17560, OBART05G17570, OBART05G17590, OBART05G17600, OBART05G17610, OBART05G17620, OBART05G17660, OBART05G17680, OBART05G17690, OBART05G17700, OBART05G17710, OBART05G17730, OBART05G17740, OBART05G17780,
OBART05G17800, OBART05G17830, OBART05G17860, OBART05G17870, OBART05G17880, OBART05G17890, OBART05G17900, OBART05G17910, OBART05G18010, OBART05G18020, OBART05G18030, OBART05G18040, OBART05G18070, OBART05G18160, OBART05G18210, OBART05G18220, OBART05G18250, OBART05G18260, OBART05G18270, OBART05G18280, OBART05G18310, OBART05G18320, OBART05G18360, OBART05G18410, OBART05G18420,
OBART05G18430, OBART05G18440, OBART05G18450, OBART05G18480, OBART05G18550, OBART05G18560, OBART05G18570, OBART05G18580, OBART05G18590, OBART05G18610, OBART05G18640, OBART05G18660, OBART05G18690, OBART05G18710, OBART05G18720, OBART05G18730, OBART05G18740, OBART05G18750, OBART05G18770, OBART05G18800, OBART05G18810, OBART05G18820, OBART05G18850, OBART05G18880, OBART05G18910,
OBART05G18960, OBART05G19000, OBART05G19010, OBART05G19020, OBART05G19050, OBART05G19080, OBART05G19090, OBART05G19110, OBART05G19120, OBART05G19130, OBART05G19160, OBART05G19170, OBART05G19200, OBART05G19220, OBART05G19230, OBART05G19250, OBART05G19290, OBART05G19310, OBART05G19320, OBART05G19330, OBART05G19340, OBART05G19350, OBART05G19360, OBART05G19410, OBART05G19420,
OBART05G19450, OBART05G19480, OBART05G19490, OBART05G19530, OBART05G19540, OBART05G19600, OBART05G19610, OBART05G19650, OBART05G19680, OBART05G19710, OBART05G19760, OBART05G19770, OBART05G19840, OBART05G19850, OBART05G19860, OBART05G19870, OBART05G19880, OBART05G19910, OBART05G19940, OBART05G19950, OBART05G20040, OBART05G20070, OBART05G20120, OBART05G20170, OBART05G20180,
OBART05G20190, OBART05G20210, OBART05G20240, OBART05G20250, OBART05G20280, OBART05G20290, OBART05G20320, OBART05G20330, OBART05G20340, OBART05G20360, OBART05G20390, OBART05G20410, OBART05G20420, OBART05G20480, OBART05G20490, OBART05G20510, OBART05G20530, OBART05G20560, OBART05G20580, OBART05G20590, OBART05G20640, OBART05G20680, OBART05G20690, OBART05G20700, OBART05G20720,
OBART05G20730, OBART05G20740, OBART05G20770, OBART05G20800, OBART05G20810, OBART05G20820, OBART05G20870, OBART05G20910, OBART05G20940, OBART05G20950, OBART05G20960, OBART05G20970, OBART05G20980, OBART05G21020, OBART05G21040, OBART05G21050, OBART05G21060, OBART05G21080, OBART05G21110, OBART05G21150, OBART05G21170, OBART05G21180, OBART05G21190, OBART05G21210, OBART05G21250,
OBART05G21270, OBART05G21290, OBART05G21310, OBART05G21330, OBART05G21360, OBART05G21400, OBART05G21410, OBART05G21440, OBART05G21520, OBART05G21550, OBART05G21560, OBART05G21570, OBART05G21580, OBART05G21600, OBART05G21610, OBART05G21620, OBART05G21630, OBART05G21650, OBART05G21660, OBART05G21710, OBART05G21750, OBART05G21770, OBART05G21790, OBART05G21810, OBART05G21820,
OBART05G21830, OBART05G21840, OBART05G21850, OBART05G21880, OBART05G21920, OBART05G21930, OBART05G21990, OBART05G22000, OBART05G22010, OBART05G22070, OBART05G22100, OBART05G22120, OBART05G22140, OBART05G22180, OBART05G22190, OBART05G22220, OBART05G22240, OBART05G22270, OBART05G22280, OBART05G22300, OBART05G22310, OBART05G22370, OBART05G22400, OBART05G22430, OBART05G22440,
OBART05G22460, OBART05G22490, OBART05G22500, OBART05G22540, OBART05G22550, OBART05G22580, OBART05G22620, OBART05G22630, OBART05G22640, OBART05G22700, OBART05G22710, OBART05G22720, OBART05G22740, OBART05G22750, OBART05G22770, OBART05G22810, OBART05G22820, OBART05G22850, OBART05G22890, OBART05G22910, OBART05G22930, OBART05G22950, OBART05G22960, OBART05G22980, OBART05G23010,
OBART05G23020, OBART05G23030, OBART05G23080, OBART05G23090, OBART05G23100, OBART05G23130, OBART05G23240, OBART05G23270, OBART05G23340, OBART05G23390, OBART05G23400, OBART05G23410, OBART05G23430, OBART05G23480, OBART05G23510, OBART05G23520, OBART05G23540, OBART05G23550, OBART05G23570, OBART05G23580, OBART05G23590, OBART05G23600, OBART05G23620, OBART05G23630, OBART05G23650,
OBART05G23660, OBART05G23720, OBART05G23740, OBART05G23760, OBART05G23770, OBART05G23850, OBART05G23860, OBART05G23890, OBART05G23910, OBART05G23920, OBART05G23930, OBART05G23950, OBART05G23960, OBART05G23980, OBART05G24010, OBART05G24020, OBART05G24040, OBART05G24100, OBART05G24110, OBART05G24160, OBART05G24190, OBART05G24210, OBART05G24240, OBART05G24260, OBART05G24300,
OBART05G24310, OBART05G24340, OBART05G24370, OBART05G24410, OBART05G24420, OBART05G24450, OBART05G24480, OBART05G24490, OBART05G24500, OBART05G24530, OBART05G24580, OBART05G24620, OBART05G24640, OBART05G24680, OBART05G24690, OBART05G24700, OBART05G24710, OBART05G24740, OBART05G24770, OBART05G24780, OBART05G24790, OBART05G24800, OBART05G24820, OBART05G24830, OBART05G24840,
OBART05G24870, OBART05G24880, OBART05G24900, OBART05G24920, OBART05G24930, OBART05G24940, OBART05G24950, OBART05G24960, OBART05G24970, OBART05G24990, OBART05G25010, OBART05G25030, OBART05G25040, OBART05G25050, OBART05G25060, OBART05G25090, OBART05G25100, OBART05G25120, OBART05G25160, OBART05G25180, OBART05G25230, OBART05G25250, OBART05G25260, OBART05G25310, OBART05G25320,
OBART05G25330, OBART05G25340, OBART05G25360, OBART05G25370, OBART05G25380, OBART05G25390, OBART05G25420, OBART05G25470, OBART05G25480, OBART05G25510, OBART05G25530, OBART05G25550, OBART05G25560, OBART05G25570, OBART05G25590, OBART05G25610, OBART05G25680, OBART05G25690, OBART05G25700, OBART05G25710, OBART05G25740, OBART05G25760, OBART05G25780, OBART05G25790, OBART05G25820,
OBART05G25830, OBART05G25840, OBART05G25850, OBART05G25860, OBART05G25890, OBART05G25920, OBART05G25930, OBART05G25950, OBART05G25960, OBART05G25980, OBART05G25990, OBART05G26020, OBART05G26030, OBART05G26050, OBART05G26070, OBART05G26100, OBART05G26110, OBART05G26120, OBART05G26140, OBART05G26160, OBART05G26180, OBART05G26190, OBART05G26200, OBART05G26210, OBART05G26220,
OBART05G26240, OBART05G26300, OBART05G26330, OBART05G26410, OBART05G26430, OBART05G26440, OBART05G26460, OBART05G26500, OBART05G26520, OBART05G26530, OBART05G26560, OBART05G26570, OBART05G26590, OBART05G26620, OBART05G26630, OBART05G26640, OBART05G26650, OBART05G26660, OBART05G26670, OBART05G26690, OBART05G26720, OBART05G26800, OBART05G26820, OBART05G26840, OBART05G26860,
OBART05G26870, OBART05G26880, OBART05G26900, OBART05G26930, OBART05G26970, OBART05G26980, OBART05G27020, OBART05G27030, OBART05G27060, OBART05G27070, OBART05G27080, OBART05G27100, OBART05G27120, OBART05G27140, OBART05G27160, OBART05G27220, OBART05G27240, OBART05G27270, OBART05G27310, OBART05G27320, OBART05G27370, OBART05G27410, OBART05G27430, OBART05G27450, OBART05G27460,
OBART05G27500, OBART05G27540, OBART05G27550, OBART05G27580, OBART05G27600, OBART05G27630, OBART05G27640, OBART05G27660, OBART05G27670, OBART05G27700, OBART05G27750, OBART05G27770, OBART05G27870, OBART05G27920, OBART05G27950, OBART05G27960, OBART05G27970, OBART05G27980, OBART05G27990, OBART05G28030, OBART05G28040, OBART05G28060, OBART05G28080, OBART05G28100, OBART05G28110,
OBART05G28150, OBART05G28170, OBART05G28200, OBART05G28220, OBART05G28260, OBART05G28270, OBART05G28280, OBART05G28290, OBART06G00010, OBART06G00020, OBART06G00030, OBART06G00130, OBART06G00160, OBART06G00220, OBART06G00250, OBART06G00320, OBART06G00420, OBART06G00460, OBART06G00500, OBART06G00530, OBART06G00560, OBART06G00570, OBART06G00590, OBART06G00660, OBART06G00680,
OBART06G00700, OBART06G00710, OBART06G00740, OBART06G00790, OBART06G00810, OBART06G00830, OBART06G00850, OBART06G00900, OBART06G00940, OBART06G00980, OBART06G01000, OBART06G01020, OBART06G01030, OBART06G01070, OBART06G01100, OBART06G01110, OBART06G01140, OBART06G01160, OBART06G01180, OBART06G01200, OBART06G01210, OBART06G01230, OBART06G01260, OBART06G01280, OBART06G01290,
OBART06G01300, OBART06G01340, OBART06G01380, OBART06G01400, OBART06G01410, OBART06G01440, OBART06G01490, OBART06G01500, OBART06G01530, OBART06G01620, OBART06G01630, OBART06G01640, OBART06G01660, OBART06G01730, OBART06G01770, OBART06G01790, OBART06G01810, OBART06G01820, OBART06G01830, OBART06G01850, OBART06G01870, OBART06G01880, OBART06G01900, OBART06G01910, OBART06G01930,
OBART06G01970, OBART06G01980, OBART06G02020, OBART06G02050, OBART06G02080, OBART06G02090, OBART06G02100, OBART06G02120, OBART06G02130, OBART06G02150, OBART06G02190, OBART06G02200, OBART06G02210, OBART06G02220, OBART06G02260, OBART06G02280, OBART06G02300, OBART06G02310, OBART06G02320, OBART06G02330, OBART06G02350, OBART06G02360, OBART06G02370, OBART06G02380, OBART06G02390,
OBART06G02410, OBART06G02420, OBART06G02440, OBART06G02450, OBART06G02470, OBART06G02540, OBART06G02580, OBART06G02590, OBART06G02600, OBART06G02650, OBART06G02660, OBART06G02680, OBART06G02700, OBART06G02800, OBART06G02810, OBART06G02830, OBART06G02860, OBART06G02940, OBART06G02960, OBART06G03030, OBART06G03050, OBART06G03070, OBART06G03080, OBART06G03170, OBART06G03180,
OBART06G03190, OBART06G03240, OBART06G03250, OBART06G03260, OBART06G03270, OBART06G03280, OBART06G03320, OBART06G03330, OBART06G03340, OBART06G03350, OBART06G03390, OBART06G03420, OBART06G03480, OBART06G03490, OBART06G03500, OBART06G03520, OBART06G03560, OBART06G03570, OBART06G03590, OBART06G03600, OBART06G03640, OBART06G03670, OBART06G03680, OBART06G03730, OBART06G03770,
OBART06G03830, OBART06G03880, OBART06G03890, OBART06G03900, OBART06G03940, OBART06G03950, OBART06G03990, OBART06G04000, OBART06G04010, OBART06G04030, OBART06G04050, OBART06G04060, OBART06G04090, OBART06G04100, OBART06G04130, OBART06G04140, OBART06G04160, OBART06G04170, OBART06G04200, OBART06G04220, OBART06G04230, OBART06G04240, OBART06G04250, OBART06G04270, OBART06G04290,
OBART06G04340, OBART06G04350, OBART06G04450, OBART06G04460, OBART06G04480, OBART06G04510, OBART06G04520, OBART06G04550, OBART06G04560, OBART06G04570, OBART06G04580, OBART06G04610, OBART06G04630, OBART06G04660, OBART06G04680, OBART06G04690, OBART06G04710, OBART06G04720, OBART06G04730, OBART06G04740, OBART06G04750, OBART06G04760, OBART06G04770, OBART06G04780, OBART06G04810,
OBART06G04830, OBART06G04840, OBART06G04850, OBART06G04860, OBART06G04870, OBART06G04880, OBART06G04890, OBART06G04910, OBART06G04930, OBART06G04940, OBART06G04950, OBART06G04980, OBART06G04990, OBART06G05010, OBART06G05030, OBART06G05050, OBART06G05070, OBART06G05100, OBART06G05130, OBART06G05140, OBART06G05150, OBART06G05170, OBART06G05210, OBART06G05220, OBART06G05230,
OBART06G05250, OBART06G05260, OBART06G05270, OBART06G05290, OBART06G05310, OBART06G05330, OBART06G05340, OBART06G05350, OBART06G05400, OBART06G05420, OBART06G05440, OBART06G05450, OBART06G05470, OBART06G05480, OBART06G05490, OBART06G05500, OBART06G05560, OBART06G05570, OBART06G05590, OBART06G05640, OBART06G05660, OBART06G05680, OBART06G05690, OBART06G05710, OBART06G05780,
OBART06G05800, OBART06G05810, OBART06G05840, OBART06G05850, OBART06G05870, OBART06G05880, OBART06G05890, OBART06G05910, OBART06G05920, OBART06G05960, OBART06G06080, OBART06G06090, OBART06G06110, OBART06G06120, OBART06G06130, OBART06G06140, OBART06G06170, OBART06G06200, OBART06G06210, OBART06G06220, OBART06G06230, OBART06G06240, OBART06G06250, OBART06G06270, OBART06G06290,
OBART06G06300, OBART06G06310, OBART06G06320, OBART06G06330, OBART06G06340, OBART06G06350, OBART06G06360, OBART06G06440, OBART06G06460, OBART06G06480, OBART06G06500, OBART06G06540, OBART06G06560, OBART06G06600, OBART06G06630, OBART06G06650, OBART06G06670, OBART06G06700, OBART06G06710, OBART06G06720, OBART06G06730, OBART06G06750, OBART06G06770, OBART06G06790, OBART06G06830,
OBART06G06880, OBART06G06920, OBART06G06930, OBART06G06950, OBART06G06960, OBART06G06980, OBART06G06990, OBART06G07010, OBART06G07020, OBART06G07120, OBART06G07130, OBART06G07140, OBART06G07150, OBART06G07160, OBART06G07200, OBART06G07220, OBART06G07230, OBART06G07250, OBART06G07270, OBART06G07300, OBART06G07320, OBART06G07330, OBART06G07370, OBART06G07380, OBART06G07410,
OBART06G07420, OBART06G07430, OBART06G07450, OBART06G07460, OBART06G07480, OBART06G07490, OBART06G07500, OBART06G07530, OBART06G07560, OBART06G07600, OBART06G07610, OBART06G07640, OBART06G07680, OBART06G07690, OBART06G07700, OBART06G07720, OBART06G07750, OBART06G07760, OBART06G07780, OBART06G07790, OBART06G07800, OBART06G07840, OBART06G07870, OBART06G07880, OBART06G07920,
OBART06G07930, OBART06G07950, OBART06G07960, OBART06G07970, OBART06G08010, OBART06G08050, OBART06G08070, OBART06G08080, OBART06G08100, OBART06G08110, OBART06G08150, OBART06G08160, OBART06G08170, OBART06G08180, OBART06G08220, OBART06G08290, OBART06G08320, OBART06G08340, OBART06G08350, OBART06G08360, OBART06G08370, OBART06G08380, OBART06G08420, OBART06G08440, OBART06G08470,
OBART06G08530, OBART06G08540, OBART06G08560, OBART06G08580, OBART06G08590, OBART06G08600, OBART06G08610, OBART06G08620, OBART06G08630, OBART06G08650, OBART06G08670, OBART06G08700, OBART06G08710, OBART06G08720, OBART06G08730, OBART06G08740, OBART06G08750, OBART06G08760, OBART06G08790, OBART06G08820, OBART06G08850, OBART06G08880, OBART06G08920, OBART06G08970, OBART06G08980,
OBART06G08990, OBART06G09060, OBART06G09160, OBART06G09170, OBART06G09180, OBART06G09230, OBART06G09250, OBART06G09260, OBART06G09270, OBART06G09280, OBART06G09300, OBART06G09330, OBART06G09350, OBART06G09380, OBART06G09390, OBART06G09410, OBART06G09420, OBART06G09440, OBART06G09470, OBART06G09480, OBART06G09500, OBART06G09520, OBART06G09530, OBART06G09540, OBART06G09550,
OBART06G09620, OBART06G09630, OBART06G09650, OBART06G09680, OBART06G09690, OBART06G09700, OBART06G09710, OBART06G09720, OBART06G09730, OBART06G09740, OBART06G09770, OBART06G09810, OBART06G09820, OBART06G09830, OBART06G09840, OBART06G09850, OBART06G09860, OBART06G09880, OBART06G09910, OBART06G09920, OBART06G09950, OBART06G09960, OBART06G09980, OBART06G09990, OBART06G10010,
OBART06G10040, OBART06G10060, OBART06G10070, OBART06G10080, OBART06G10090, OBART06G10120, OBART06G10130, OBART06G10150, OBART06G10160, OBART06G10180, OBART06G10200, OBART06G10220, OBART06G10250, OBART06G10270, OBART06G10290, OBART06G10320, OBART06G10330, OBART06G10350, OBART06G10370, OBART06G10390, OBART06G10420, OBART06G10460, OBART06G10510, OBART06G10540, OBART06G10630,
OBART06G10640, OBART06G10730, OBART06G10750, OBART06G10800, OBART06G10810, OBART06G10820, OBART06G10830, OBART06G10860, OBART06G10870, OBART06G10880, OBART06G10890, OBART06G10900, OBART06G10940, OBART06G10950, OBART06G10970, OBART06G10980, OBART06G11000, OBART06G11010, OBART06G11020, OBART06G11040, OBART06G11060, OBART06G11070, OBART06G11100, OBART06G11120, OBART06G11130,
OBART06G11140, OBART06G11170, OBART06G11180, OBART06G11200, OBART06G11210, OBART06G11230, OBART06G11270, OBART06G11310, OBART06G11330, OBART06G11350, OBART06G11400, OBART06G11410, OBART06G11480, OBART06G11500, OBART06G11550, OBART06G11560, OBART06G11580, OBART06G11620, OBART06G11630, OBART06G11650, OBART06G11660, OBART06G11670, OBART06G11700, OBART06G11720, OBART06G11760,
OBART06G11770, OBART06G11800, OBART06G11810, OBART06G11840, OBART06G11860, OBART06G11870, OBART06G11890, OBART06G11940, OBART06G11950, OBART06G12010, OBART06G12030, OBART06G12040, OBART06G12050, OBART06G12070, OBART06G12080, OBART06G12130, OBART06G12150, OBART06G12180, OBART06G12200, OBART06G12250, OBART06G12260, OBART06G12280, OBART06G12310, OBART06G12350, OBART06G12380,
OBART06G12550, OBART06G12640, OBART06G12650, OBART06G12660, OBART06G12670, OBART06G12700, OBART06G12720, OBART06G12730, OBART06G12760, OBART06G12780, OBART06G12790, OBART06G12820, OBART06G12840, OBART06G12850, OBART06G12900, OBART06G12910, OBART06G12930, OBART06G12950, OBART06G12980, OBART06G13000, OBART06G13010, OBART06G13020, OBART06G13030, OBART06G13040, OBART06G13050,
OBART06G13110, OBART06G13130, OBART06G13150, OBART06G13290, OBART06G13320, OBART06G13350, OBART06G13360, OBART06G13380, OBART06G13470, OBART06G13480, OBART06G13510, OBART06G13530, OBART06G13540, OBART06G13550, OBART06G13650, OBART06G13660, OBART06G13690, OBART06G13720, OBART06G13790, OBART06G13810, OBART06G13870, OBART06G13900, OBART06G13910, OBART06G13940, OBART06G13950,
OBART06G13980, OBART06G14000, OBART06G14040, OBART06G14100, OBART06G14170, OBART06G14180, OBART06G14200, OBART06G14220, OBART06G14240, OBART06G14280, OBART06G14350, OBART06G14370, OBART06G14570, OBART06G14600, OBART06G14620, OBART06G14640, OBART06G14730, OBART06G14750, OBART06G14790, OBART06G14850, OBART06G14870, OBART06G14880, OBART06G14900, OBART06G14960, OBART06G14970,
OBART06G14980, OBART06G15000, OBART06G15020, OBART06G15080, OBART06G15110, OBART06G15120, OBART06G15130, OBART06G15170, OBART06G15180, OBART06G15190, OBART06G15220, OBART06G15250, OBART06G15270, OBART06G15290, OBART06G15300, OBART06G15320, OBART06G15380, OBART06G15410, OBART06G15430, OBART06G15510, OBART06G15570, OBART06G15600, OBART06G15610, OBART06G15640, OBART06G15680,
OBART06G15690, OBART06G15720, OBART06G15730, OBART06G15740, OBART06G15790, OBART06G15800, OBART06G15870, OBART06G15880, OBART06G15890, OBART06G15910, OBART06G15930, OBART06G16060, OBART06G16080, OBART06G16090, OBART06G16100, OBART06G16110, OBART06G16120, OBART06G16140, OBART06G16210, OBART06G16230, OBART06G16280, OBART06G16300, OBART06G16320, OBART06G16330, OBART06G16360,
OBART06G16370, OBART06G16380, OBART06G16390, OBART06G16400, OBART06G16410, OBART06G16440, OBART06G16500, OBART06G16510, OBART06G16530, OBART06G16540, OBART06G16610, OBART06G16640, OBART06G16660, OBART06G16670, OBART06G16690, OBART06G16780, OBART06G16800, OBART06G16850, OBART06G16880, OBART06G16890, OBART06G16900, OBART06G16920, OBART06G16930, OBART06G16960, OBART06G16970,
OBART06G16980, OBART06G17060, OBART06G17130, OBART06G17170, OBART06G17180, OBART06G17190, OBART06G17220, OBART06G17230, OBART06G17320, OBART06G17330, OBART06G17340, OBART06G17350, OBART06G17380, OBART06G17430, OBART06G17440, OBART06G17450, OBART06G17460, OBART06G17500, OBART06G17520, OBART06G17530, OBART06G17540, OBART06G17550, OBART06G17570, OBART06G17580, OBART06G17590,
OBART06G17610, OBART06G17750, OBART06G17800, OBART06G17820, OBART06G17830, OBART06G17840, OBART06G17850, OBART06G17900, OBART06G17910, OBART06G17930, OBART06G17970, OBART06G18000, OBART06G18010, OBART06G18040, OBART06G18080, OBART06G18100, OBART06G18110, OBART06G18120, OBART06G18130, OBART06G18140, OBART06G18180, OBART06G18190, OBART06G18200, OBART06G18230, OBART06G18240,
OBART06G18250, OBART06G18280, OBART06G18290, OBART06G18310, OBART06G18340, OBART06G18360, OBART06G18370, OBART06G18390, OBART06G18450, OBART06G18490, OBART06G18520, OBART06G18530, OBART06G18550, OBART06G18570, OBART06G18600, OBART06G18610, OBART06G18620, OBART06G18640, OBART06G18660, OBART06G18670, OBART06G18710, OBART06G18720, OBART06G18730, OBART06G18770, OBART06G18780,
OBART06G18790, OBART06G18800, OBART06G18840, OBART06G18850, OBART06G18890, OBART06G18950, OBART06G19030, OBART06G19050, OBART06G19090, OBART06G19120, OBART06G19140, OBART06G19150, OBART06G19160, OBART06G19290, OBART06G19300, OBART06G19340, OBART06G19420, OBART06G19530, OBART06G19560, OBART06G19630, OBART06G19640, OBART06G19650, OBART06G19680, OBART06G19690, OBART06G19730,
OBART06G19750, OBART06G19780, OBART06G19800, OBART06G19810, OBART06G19880, OBART06G19900, OBART06G19940, OBART06G19950, OBART06G19980, OBART06G19990, OBART06G20000, OBART06G20010, OBART06G20020, OBART06G20040, OBART06G20050, OBART06G20060, OBART06G20110, OBART06G20140, OBART06G20170, OBART06G20180, OBART06G20190, OBART06G20200, OBART06G20210, OBART06G20260, OBART06G20280,
OBART06G20290, OBART06G20300, OBART06G20310, OBART06G20320, OBART06G20330, OBART06G20340, OBART06G20350, OBART06G20360, OBART06G20420, OBART06G20430, OBART06G20450, OBART06G20480, OBART06G20520, OBART06G20530, OBART06G20550, OBART06G20580, OBART06G20620, OBART06G20670, OBART06G20720, OBART06G20740, OBART06G20750, OBART06G20770, OBART06G20800, OBART06G20810, OBART06G20870,
OBART06G20880, OBART06G20890, OBART06G20920, OBART06G20930, OBART06G20940, OBART06G20950, OBART06G20960, OBART06G21020, OBART06G21040, OBART06G21060, OBART06G21070, OBART06G21080, OBART06G21100, OBART06G21120, OBART06G21150, OBART06G21170, OBART06G21230, OBART06G21240, OBART06G21260, OBART06G21270, OBART06G21310, OBART06G21330, OBART06G21340, OBART06G21360, OBART06G21380,
OBART06G21400, OBART06G21440, OBART06G21450, OBART06G21480, OBART06G21500, OBART06G21510, OBART06G21630, OBART06G21640, OBART06G21670, OBART06G21680, OBART06G21740, OBART06G21750, OBART06G21770, OBART06G21780, OBART06G21810, OBART06G21830, OBART06G21850, OBART06G21860, OBART06G21920, OBART06G21950, OBART06G21960, OBART06G21980, OBART06G21990, OBART06G22000, OBART06G22010,
OBART06G22020, OBART06G22050, OBART06G22140, OBART06G22150, OBART06G22160, OBART06G22170, OBART06G22190, OBART06G22200, OBART06G22210, OBART06G22220, OBART06G22230, OBART06G22240, OBART06G22250, OBART06G22260, OBART06G22300, OBART06G22320, OBART06G22390, OBART06G22420, OBART06G22430, OBART06G22480, OBART06G22490, OBART06G22500, OBART06G22520, OBART06G22540, OBART06G22550,
OBART06G22600, OBART06G22610, OBART06G22640, OBART06G22680, OBART06G22700, OBART06G22730, OBART06G22740, OBART06G22770, OBART06G22780, OBART06G22790, OBART06G22800, OBART06G22820, OBART06G22850, OBART06G22890, OBART06G22910, OBART06G22920, OBART06G22930, OBART06G22970, OBART06G23000, OBART06G23010, OBART06G23020, OBART06G23040, OBART06G23060, OBART06G23080, OBART06G23090,
OBART06G23100, OBART06G23120, OBART06G23200, OBART06G23240, OBART06G23250, OBART06G23270, OBART06G23290, OBART06G23300, OBART06G23310, OBART06G23330, OBART06G23340, OBART06G23350, OBART06G23410, OBART06G23430, OBART06G23440, OBART06G23460, OBART06G23500, OBART06G23510, OBART06G23530, OBART06G23560, OBART06G23570, OBART06G23580, OBART06G23650, OBART06G23660, OBART06G23670,
OBART06G23730, OBART06G23780, OBART06G23790, OBART06G23820, OBART06G23850, OBART06G23870, OBART06G23880, OBART06G23900, OBART06G23910, OBART06G23940, OBART06G23990, OBART06G24020, OBART06G24030, OBART06G24040, OBART06G24050, OBART06G24080, OBART06G24120, OBART06G24130, OBART06G24190, OBART06G24220, OBART06G24240, OBART06G24250, OBART06G24310, OBART06G24340, OBART06G24350,
OBART06G24360, OBART06G24380, OBART06G24390, OBART06G24400, OBART06G24450, OBART06G24470, OBART06G24490, OBART06G24500, OBART06G24510, OBART06G24520, OBART06G24530, OBART06G24640, OBART06G24670, OBART06G24680, OBART06G24690, OBART06G24710, OBART06G24730, OBART06G24740, OBART06G24750, OBART06G24770, OBART06G24780, OBART06G24830, OBART06G24840, OBART06G24850, OBART06G24860,
OBART06G24890, OBART06G24910, OBART06G24950, OBART06G24960, OBART06G24970, OBART06G24980, OBART06G25020, OBART06G25050, OBART06G25070, OBART06G25110, OBART06G25150, OBART06G25160, OBART06G25190, OBART06G25200, OBART06G25210, OBART06G25250, OBART06G25260, OBART06G25300, OBART06G25310, OBART06G25320, OBART06G25340, OBART06G25350, OBART06G25360, OBART06G25370, OBART06G25380,
OBART06G25400, OBART06G25410, OBART06G25470, OBART06G25490, OBART06G25500, OBART06G25510, OBART06G25530, OBART06G25540, OBART06G25590, OBART06G25600, OBART06G25700, OBART06G25710, OBART06G25720, OBART06G25730, OBART06G25750, OBART06G25760, OBART06G25780, OBART06G25790, OBART06G25840, OBART06G25860, OBART06G25970, OBART06G26020, OBART06G26030, OBART06G26040, OBART06G26050,
OBART06G26110, OBART06G26160, OBART06G26190, OBART06G26200, OBART06G26220, OBART06G26270, OBART06G26290, OBART06G26300, OBART06G26310, OBART06G26330, OBART06G26350, OBART06G26360, OBART06G26380, OBART06G26400, OBART06G26440, OBART06G26460, OBART06G26500, OBART06G26530, OBART06G26540, OBART06G26560, OBART06G26590, OBART06G26620, OBART06G26660, OBART06G26690, OBART06G26710,
OBART06G26720, OBART06G26740, OBART06G26750, OBART06G26760, OBART06G26800, OBART06G26810, OBART06G26830, OBART06G26850, OBART06G26920, OBART06G26930, OBART06G26980, OBART06G26990, OBART06G27020, OBART06G27040, OBART06G27050, OBART06G27060, OBART06G27070, OBART06G27080, OBART06G27100, OBART06G27130, OBART06G27140, OBART06G27150, OBART06G27160, OBART06G27190, OBART06G27200,
OBART06G27220, OBART06G27230, OBART06G27250, OBART06G27260, OBART06G27270, OBART06G27280, OBART06G27300, OBART06G27310, OBART06G27320, OBART06G27350, OBART06G27400, OBART06G27420, OBART06G27440, OBART06G27450, OBART06G27480, OBART06G27540, OBART06G27550, OBART06G27570, OBART06G27590, OBART06G27640, OBART06G27670, OBART06G27680, OBART06G27690, OBART06G27700, OBART06G27720,
OBART06G27730, OBART06G27770, OBART06G27780, OBART06G27790, OBART06G27810, OBART06G27830, OBART06G27850, OBART06G27860, OBART06G27870, OBART06G27900, OBART06G27920, OBART06G27930, OBART06G27940, OBART06G27990, OBART06G28030, OBART06G28040, OBART06G28110, OBART06G28120, OBART06G28140, OBART06G28150, OBART06G28170, OBART06G28210, OBART06G28220, OBART06G28230, OBART06G28240,
OBART06G28250, OBART06G28260, OBART06G28270, OBART06G28300, OBART06G28320, OBART06G28330, OBART06G28370, OBART06G28380, OBART06G28390, OBART06G28410, OBART07G00040, OBART07G00070, OBART07G00090, OBART07G00110, OBART07G00120, OBART07G00130, OBART07G00140, OBART07G00150, OBART07G00180, OBART07G00220, OBART07G00240, OBART07G00260, OBART07G00330, OBART07G00340, OBART07G00360,
OBART07G00410, OBART07G00430, OBART07G00440, OBART07G00450, OBART07G00470, OBART07G00530, OBART07G00540, OBART07G00590, OBART07G00610, OBART07G00640, OBART07G00660, OBART07G00680, OBART07G00690, OBART07G00720, OBART07G00750, OBART07G00760, OBART07G00780, OBART07G00800, OBART07G00820, OBART07G00840, OBART07G00850, OBART07G00920, OBART07G00950, OBART07G00960, OBART07G01000,
OBART07G01050, OBART07G01060, OBART07G01070, OBART07G01110, OBART07G01140, OBART07G01150, OBART07G01180, OBART07G01190, OBART07G01280, OBART07G01300, OBART07G01310, OBART07G01410, OBART07G01430, OBART07G01460, OBART07G01480, OBART07G01550, OBART07G01570, OBART07G01590, OBART07G01600, OBART07G01620, OBART07G01630, OBART07G01670, OBART07G01680, OBART07G01690, OBART07G01700,
OBART07G01710, OBART07G01730, OBART07G01740, OBART07G01760, OBART07G01770, OBART07G01780, OBART07G01800, OBART07G01810, OBART07G01820, OBART07G01850, OBART07G01860, OBART07G01870, OBART07G01920, OBART07G01950, OBART07G01970, OBART07G01980, OBART07G02050, OBART07G02070, OBART07G02130, OBART07G02150, OBART07G02210, OBART07G02220, OBART07G02230, OBART07G02240, OBART07G02250,
OBART07G02260, OBART07G02270, OBART07G02290, OBART07G02320, OBART07G02330, OBART07G02340, OBART07G02370, OBART07G02380, OBART07G02400, OBART07G02440, OBART07G02450, OBART07G02460, OBART07G02470, OBART07G02530, OBART07G02540, OBART07G02630, OBART07G02640, OBART07G02650, OBART07G02690, OBART07G02720, OBART07G02730, OBART07G02740, OBART07G02750, OBART07G02770, OBART07G02780

Regulon: OBART02G26470 targets
